GDP-L-fucose biosynthesis via de novo pathway in Erinaceus europaeus

Class: Nucleotide-sugar biosynthesis. Proteins placed by automatic annotation (unreviewed entries).

Other members. Genes: GFUS (A0A1S3W2L6)
